Galactose metabolism - Candidatus Profftia lariciata
KEGG pathway plar00052
Organism: Candidatus Profftia lariciata (Prokaryotes > Bacteria > Enterobacteria > Profftia)
Genes are placed on KEGG's reference pathway by orthology. The organism may not use every step.
Class: Metabolism > Carbohydrate metabolism

Reactions:
- D-Tagatose 6-phosphate <=> D-Tagatose 1,6-bisphosphate. D-Tagatose 6-phosphate + ATP <=> D-Tagatose 1,6-bisphosphate + ADP (R03236, EC 2.7.1.11). Catalysed by 6-phosphofructokinase 1: pfkA (GII40_00102).
- D-Tagatose 6-phosphate <=> D-Tagatose 1,6-bisphosphate. CTP + D-Tagatose 6-phosphate <=> CDP + D-Tagatose 1,6-bisphosphate (R03237, EC 2.7.1.11). Catalysed by 6-phosphofructokinase 1: pfkA.
- D-Tagatose 6-phosphate <=> D-Tagatose 1,6-bisphosphate. UTP + D-Tagatose 6-phosphate <=> UDP + D-Tagatose 1,6-bisphosphate (R03238, EC 2.7.1.11). Catalysed by 6-phosphofructokinase 1: pfkA.
- D-Tagatose 6-phosphate <=> D-Tagatose 1,6-bisphosphate. ITP + D-Tagatose 6-phosphate <=> IDP + D-Tagatose 1,6-bisphosphate (R03239, EC 2.7.1.11). Catalysed by 6-phosphofructokinase 1: pfkA.
- D-Glucose 1-phosphate <=> UDP-glucose. UTP + D-Glucose 1-phosphate <=> Diphosphate + UDP-glucose (R00289, EC 2.7.7.9). Catalysed by UTP--glucose-1-phosphate uridylyltransferase: galU (GII40_00314).
- D-Glucose 1-phosphate <=> alpha-D-Glucose 6-phosphate (R00959, EC 5.4.2.2). Catalysed by phosphoglucomutase: pgm (GII40_00452).
